Organism: Aegilops tauschii
Source: MapMan bin assignment (PLAZA 5.0)

Genes assigned to this bin (3):
- AET1Gv20958200
- AET4Gv20563300
- AET7Gv21256200

MapMan bin: Protein modification > phosphorylation > TKL protein kinase superfamily > receptor-like protein kinase (RLCK-XI)
Identifier: 18.4.1.41
Parent bin: Protein modification > phosphorylation > TKL protein kinase superfamily
